Malonyl-CoA biosynthesis in Tanticharoenia sakaeratensis NBRC 103193

Class: Lipid metabolism. Proteins placed by automatic annotation (unreviewed entries).

Sub-pathway: malonyl-CoA from acetyl-CoA
Step 1 of 1: biotin carboxylase (EC 6.3.4.14). Genes: Tasa_004_063 (A0A0D6MIA4)
  N(6)-biotinyl-L-lysyl-[protein] + hydrogencarbonate + ATP = N(6)-carboxybiotinyl-L-lysyl-[protein] + ADP + phosphate + H(+) [RHEA:13501]
Step 1 of 1: acetyl-CoA carboxytransferase (EC 2.1.3.15). Genes: accA (Tasa_017_130, A0A0D6MKU9), accD (Tasa_028_007, A0A0D6MMJ0)
  N(6)-carboxybiotinyl-L-lysyl-[protein] + acetyl-CoA = N(6)-biotinyl-L-lysyl-[protein] + malonyl-CoA [RHEA:54728]
